Chromatin organisation > DNA methylation > cytosine methylation reader activities > methylation reader (MBD5-6)
Populus trichocarpa, MapMan bin assignment (PLAZA 5.0)

Identifier: 12.5.4.2
Parent bin: Chromatin organisation > DNA methylation > cytosine methylation reader activities

Genes assigned to this bin (2):
- LOC7488117 (methyl-CpG-binding domain-containing protein 5)
- LOC7485704 (methyl-CpG-binding domain-containing protein 5)
